Protein biosynthesis > ribosome biogenesis > small ribosomal subunit (SSU) > SSU processome > pre-40S ribosomal subunit nuclear assembly > assembly factor (NOC4)
Beta vulgaris, MapMan bin assignment (PLAZA 5.0)

Identifier: 17.1.3.2.1.13
Parent bin: Protein biosynthesis > ribosome biogenesis > small ribosomal subunit (SSU) > SSU processome > pre-40S ribosomal subunit nuclear assembly

Genes assigned to this bin (1):
- EL10Ac9g21530
